# Fatty acid biosynthesis - Comamonas piscis
KEGG pathway cpis00061
Organism: Comamonas piscis (Prokaryotes > Bacteria > Betaproteobacteria > Comamonas)
Derived from the reference map by orthology, which does not show that the pathway is active here.
Only part of this genome's gene assignments is listed here.
Class: Metabolism > Lipid metabolism

[Fatty acid biosynthesis, elongation (module M00083, complete in this genome)]
1. Acetyl-[acyl-carrier protein] + Malonyl-[acyl-carrier protein] => Acetoacetyl-[acp]. Acetyl-[acyl-carrier protein] + Malonyl-[acyl-carrier protein] <=> Acetoacetyl-[acp] + CO2 + Acyl-carrier protein (R04355, EC 2.3.1.41). Catalysed by 3-oxoacyl-[acyl-carrier-protein] synthase I: fabB (HS961_05315).
2. Acetoacetyl-[acp] <=> (3R)-3-Hydroxybutanoyl-[acyl-carrier protein]. (3R)-3-Hydroxybutanoyl-[acyl-carrier protein] + NADP+ <=> Acetoacetyl-[acp] + NADPH + H+ (R04533, EC 1.1.1.100). Catalysed by 3-oxoacyl-[acyl-carrier protein] reductase: HS961_19235, HS961_21550.
3. (3R)-3-Hydroxybutanoyl-[acyl-carrier protein] <=> But-2-enoyl-[acyl-carrier protein]. (3R)-3-Hydroxybutanoyl-[acyl-carrier protein] <=> But-2-enoyl-[acyl-carrier protein] + H2O (R04428, EC 4.2.1.59). Catalysed by 3-hydroxyacyl-[acyl-carrier protein] dehydratase / trans-2-decenoyl-[acyl-carrier protein] isomerase: fabA (HS961_05310).
4. But-2-enoyl-[acyl-carrier protein] <=> Butyryl-[acp]. Butyryl-[acp] + NAD+ <=> But-2-enoyl-[acyl-carrier protein] + NADH + H+ (R04429, EC 1.3.1.9). Catalysed by enoyl-[acyl-carrier protein] reductase I: fabI (HS961_15765). Alternatively: Butyryl-[acp] + NADP+ <=> But-2-enoyl-[acyl-carrier protein] + NADPH + H+ (R04430, EC 1.3.1.10). Catalysed by enoyl-[acyl-carrier protein] reductase I: fabI.
5. Butyryl-[acp] + Malonyl-[acyl-carrier protein] => 3-Oxohexanoyl-[acp]. Butyryl-[acp] + Malonyl-[acyl-carrier protein] <=> 3-Oxohexanoyl-[acp] + CO2 + Acyl-carrier protein (R04952, EC 2.3.1.41). Catalysed by 3-oxoacyl-[acyl-carrier-protein] synthase I: fabB.
6. 3-Oxohexanoyl-[acp] <=> (3R)-3-Hydroxyhexanoyl-[acyl-carrier protein]. (3R)-3-Hydroxyhexanoyl-[acyl-carrier protein] + NADP+ <=> 3-Oxohexanoyl-[acp] + NADPH + H+ (R04953, EC 1.1.1.100). Catalysed by 3-oxoacyl-[acyl-carrier protein] reductase: HS961_19235, HS961_21550.
7. (3R)-3-Hydroxyhexanoyl-[acyl-carrier protein] <=> trans-Hex-2-enoyl-[acp]. (3R)-3-Hydroxyhexanoyl-[acyl-carrier protein] <=> trans-Hex-2-enoyl-[acp] + H2O (R04954, EC 4.2.1.59). Catalysed by 3-hydroxyacyl-[acyl-carrier protein] dehydratase / trans-2-decenoyl-[acyl-carrier protein] isomerase: fabA.
8. trans-Hex-2-enoyl-[acp] <=> Hexanoyl-[acp]. Hexanoyl-[acp] + NAD+ <=> trans-Hex-2-enoyl-[acp] + NADH + H+ (R04955, EC 1.3.1.9). Catalysed by enoyl-[acyl-carrier protein] reductase I: fabI. Alternatively: Hexanoyl-[acp] + NADP+ <=> trans-Hex-2-enoyl-[acp] + NADPH + H+ (R04956, EC 1.3.1.10). Catalysed by enoyl-[acyl-carrier protein] reductase I: fabI.
9. Hexanoyl-[acp] + Malonyl-[acyl-carrier protein] => 3-Oxooctanoyl-[acp]. Hexanoyl-[acp] + Malonyl-[acyl-carrier protein] <=> 3-Oxooctanoyl-[acp] + CO2 + Acyl-carrier protein (R04957, EC 2.3.1.41). Catalysed by 3-oxoacyl-[acyl-carrier-protein] synthase I: fabB.
10. 3-Oxooctanoyl-[acp] <=> (3R)-3-Hydroxyoctanoyl-[acyl-carrier protein]. (3R)-3-Hydroxyoctanoyl-[acyl-carrier protein] + NADP+ <=> 3-Oxooctanoyl-[acp] + NADPH + H+ (R04536, EC 1.1.1.100). Catalysed by 3-oxoacyl-[acyl-carrier protein] reductase: HS961_19235, HS961_21550.
11. (3R)-3-Hydroxyoctanoyl-[acyl-carrier protein] <=> trans-Oct-2-enoyl-[acp]. (3R)-3-Hydroxyoctanoyl-[acyl-carrier protein] <=> trans-Oct-2-enoyl-[acp] + H2O (R04537, EC 4.2.1.59). Catalysed by 3-hydroxyacyl-[acyl-carrier protein] dehydratase / trans-2-decenoyl-[acyl-carrier protein] isomerase: fabA.
12. trans-Oct-2-enoyl-[acp] <=> Octanoyl-[acp]. Octanoyl-[acp] + NAD+ <=> trans-Oct-2-enoyl-[acp] + NADH + H+ (R04958, EC 1.3.1.9). Catalysed by enoyl-[acyl-carrier protein] reductase I: fabI. Alternatively: Octanoyl-[acp] + NADP+ <=> trans-Oct-2-enoyl-[acp] + NADPH + H+ (R04959, EC 1.3.1.10). Catalysed by enoyl-[acyl-carrier protein] reductase I: fabI.
13. Octanoyl-[acp] + Malonyl-[acyl-carrier protein] => 3-Oxodecanoyl-[acp]. Octanoyl-[acp] + Malonyl-[acyl-carrier protein] <=> 3-Oxodecanoyl-[acp] + CO2 + Acyl-carrier protein (R04960, EC 2.3.1.41). Catalysed by 3-oxoacyl-[acyl-carrier-protein] synthase I: fabB.
14. 3-Oxodecanoyl-[acp] <=> (3R)-3-Hydroxydecanoyl-[acyl-carrier protein]. (3R)-3-Hydroxydecanoyl-[acyl-carrier protein] + NADP+ <=> 3-Oxodecanoyl-[acp] + NADPH (R04534, EC 1.1.1.100). Catalysed by 3-oxoacyl-[acyl-carrier protein] reductase: HS961_19235, HS961_21550.
15. (3R)-3-Hydroxydecanoyl-[acyl-carrier protein] <=> trans-Dec-2-enoyl-[acp]. (3R)-3-Hydroxydecanoyl-[acyl-carrier protein] <=> trans-Dec-2-enoyl-[acp] + H2O (R04535, EC 4.2.1.59). Catalysed by 3-hydroxyacyl-[acyl-carrier protein] dehydratase / trans-2-decenoyl-[acyl-carrier protein] isomerase: fabA.
16. trans-Dec-2-enoyl-[acp] <=> Decanoyl-[acp]. Decanoyl-[acp] + NAD+ <=> trans-Dec-2-enoyl-[acp] + NADH + H+ (R04961, EC 1.3.1.9). Catalysed by enoyl-[acyl-carrier protein] reductase I: fabI. Alternatively: Decanoyl-[acp] + NADP+ <=> trans-Dec-2-enoyl-[acp] + NADPH + H+ (R04962, EC 1.3.1.10). Catalysed by enoyl-[acyl-carrier protein] reductase I: fabI.
17. Decanoyl-[acp] + Malonyl-[acyl-carrier protein] => 3-Oxododecanoyl-[acp]. Decanoyl-[acp] + Malonyl-[acyl-carrier protein] <=> 3-Oxododecanoyl-[acp] + CO2 + Acyl-carrier protein (R04963, EC 2.3.1.41). Catalysed by 3-oxoacyl-[acyl-carrier-protein] synthase I: fabB.
18. 3-Oxododecanoyl-[acp] <=> (3R)-3-Hydroxydodecanoyl-[acyl-carrier protein]. (3R)-3-Hydroxydodecanoyl-[acyl-carrier protein] + NADP+ <=> 3-Oxododecanoyl-[acp] + NADPH + H+ (R04964, EC 1.1.1.100). Catalysed by 3-oxoacyl-[acyl-carrier protein] reductase: HS961_19235, HS961_21550.
19. (3R)-3-Hydroxydodecanoyl-[acyl-carrier protein] <=> trans-Dodec-2-enoyl-[acp]. (3R)-3-Hydroxydodecanoyl-[acyl-carrier protein] <=> trans-Dodec-2-enoyl-[acp] + H2O (R04965, EC 4.2.1.59). Catalysed by 3-hydroxyacyl-[acyl-carrier protein] dehydratase / trans-2-decenoyl-[acyl-carrier protein] isomerase: fabA.
20. trans-Dodec-2-enoyl-[acp] <=> Dodecanoyl-[acyl-carrier protein]. Dodecanoyl-[acyl-carrier protein] + NAD+ <=> trans-Dodec-2-enoyl-[acp] + NADH + H+ (R04724, EC 1.3.1.9). Catalysed by enoyl-[acyl-carrier protein] reductase I: fabI. Alternatively: Dodecanoyl-[acyl-carrier protein] + NADP+ <=> trans-Dodec-2-enoyl-[acp] + NADPH + H+ (R04725, EC 1.3.1.10). Catalysed by enoyl-[acyl-carrier protein] reductase I: fabI.
21. Dodecanoyl-[acyl-carrier protein] + Malonyl-[acyl-carrier protein] => 3-Oxotetradecanoyl-[acp]. Dodecanoyl-[acyl-carrier protein] + Malonyl-[acyl-carrier protein] <=> 3-Oxotetradecanoyl-[acp] + CO2 + Acyl-carrier protein (R04726, EC 2.3.1.41). Catalysed by 3-oxoacyl-[acyl-carrier-protein] synthase I: fabB.
22. 3-Oxotetradecanoyl-[acp] <=> (3R)-3-Hydroxytetradecanoyl-[acyl-carrier protein]. (3R)-3-Hydroxytetradecanoyl-[acyl-carrier protein] + NADP+ <=> 3-Oxotetradecanoyl-[acp] + NADPH + H+ (R04566, EC 1.1.1.100). Catalysed by 3-oxoacyl-[acyl-carrier protein] reductase: HS961_19235, HS961_21550.
23. (3R)-3-Hydroxytetradecanoyl-[acyl-carrier protein] <=> trans-Tetradec-2-enoyl-[acp]. (3R)-3-Hydroxytetradecanoyl-[acyl-carrier protein] <=> trans-Tetradec-2-enoyl-[acp] + H2O (R04568, EC 4.2.1.59). Catalysed by 3-hydroxyacyl-[acyl-carrier protein] dehydratase / trans-2-decenoyl-[acyl-carrier protein] isomerase: fabA.
24. trans-Tetradec-2-enoyl-[acp] <=> Tetradecanoyl-[acp]. Tetradecanoyl-[acp] + NAD+ <=> trans-Tetradec-2-enoyl-[acp] + NADH + H+ (R04966, EC 1.3.1.9). Catalysed by enoyl-[acyl-carrier protein] reductase I: fabI. Alternatively: Tetradecanoyl-[acp] + NADP+ <=> trans-Tetradec-2-enoyl-[acp] + NADPH + H+ (R04967, EC 1.3.1.10). Catalysed by enoyl-[acyl-carrier protein] reductase I: fabI.
25. Tetradecanoyl-[acp] + Malonyl-[acyl-carrier protein] => 3-Oxohexadecanoyl-[acp]. Tetradecanoyl-[acp] + Malonyl-[acyl-carrier protein] <=> 3-Oxohexadecanoyl-[acp] + CO2 + Acyl-carrier protein (R04968, EC 2.3.1.41). Catalysed by 3-oxoacyl-[acyl-carrier-protein] synthase I: fabB.
26. 3-Oxohexadecanoyl-[acp] <=> (3R)-3-Hydroxypalmitoyl-[acyl-carrier protein]. (3R)-3-Hydroxypalmitoyl-[acyl-carrier protein] + NADP+ <=> 3-Oxohexadecanoyl-[acp] + NADPH + H+ (R04543, EC 1.1.1.100). Catalysed by 3-oxoacyl-[acyl-carrier protein] reductase: HS961_19235, HS961_21550.
27. (3R)-3-Hydroxypalmitoyl-[acyl-carrier protein] <=> trans-Hexadec-2-enoyl-[acp]. (3R)-3-Hydroxypalmitoyl-[acyl-carrier protein] <=> trans-Hexadec-2-enoyl-[acp] + H2O (R04544, EC 4.2.1.59). Catalysed by 3-hydroxyacyl-[acyl-carrier protein] dehydratase / trans-2-decenoyl-[acyl-carrier protein] isomerase: fabA.
28. trans-Hexadec-2-enoyl-[acp] <=> Hexadecanoyl-[acp]. Hexadecanoyl-[acp] + NAD+ <=> trans-Hexadec-2-enoyl-[acp] + NADH + H+ (R04969, EC 1.3.1.9). Catalysed by enoyl-[acyl-carrier protein] reductase I: fabI. Alternatively: Hexadecanoyl-[acp] + NADP+ <=> trans-Hexadec-2-enoyl-[acp] + NADPH + H+ (R04970, EC 1.3.1.10). Catalysed by enoyl-[acyl-carrier protein] reductase I: fabI.

[Further reactions]
  Acetyl-CoA <=> Malonyl-CoA. ATP + Acetyl-CoA + HCO3- <=> ADP + Orthophosphate + Malonyl-CoA (R00742, EC 6.4.1.2). Catalysed by acetyl-CoA carboxylase, biotin carboxylase subunit: accC (HS961_21740).
  Hexadecanoic acid => Palmitoyl-CoA. ATP + Hexadecanoic acid + CoA <=> AMP + Palmitoyl-CoA + Diphosphate (R01280, EC 6.2.1.3). Catalysed by long-chain-fatty-acid---CoA ligase: HS961_01935, HS961_04590.
  Acyl-[acyl-carrier protein] + Malonyl-[acyl-carrier protein] => 3-Oxoacyl-[acyl-carrier protein]. Acyl-[acyl-carrier protein] + Malonyl-[acyl-carrier protein] <=> 3-Oxoacyl-[acyl-carrier protein] + CO2 + Acyl-carrier protein (R02768, EC 2.3.1.41). Catalysed by 3-oxoacyl-[acyl-carrier-protein] synthase I: fabB.
  3-Oxoacyl-[acyl-carrier protein] <=> (3R)-3-Hydroxyacyl-[acyl-carrier protein]. (3R)-3-Hydroxyacyl-[acyl-carrier protein] + NADP+ <=> 3-Oxoacyl-[acyl-carrier protein] + NADPH + H+ (R02767, EC 1.1.1.100). Catalysed by 3-oxoacyl-[acyl-carrier protein] reductase: HS961_19235, HS961_21550.
  (3R)-3-Hydroxyacyl-[acyl-carrier protein] <=> trans-2,3-Dehydroacyl-[acyl-carrier protein]. (3R)-3-Hydroxyacyl-[acyl-carrier protein] <=> trans-2,3-Dehydroacyl-[acyl-carrier protein] + H2O (R10208, EC 4.2.1.59). Catalysed by 3-hydroxyacyl-[acyl-carrier protein] dehydratase / trans-2-decenoyl-[acyl-carrier protein] isomerase: fabA.
  trans-2,3-Dehydroacyl-[acyl-carrier protein] <=> Acyl-[acyl-carrier protein]. Acyl-[acyl-carrier protein] + NAD+ <=> trans-2,3-Dehydroacyl-[acyl-carrier protein] + NADH + H+ (R01403, EC 1.3.1.9). Catalysed by enoyl-[acyl-carrier protein] reductase I: fabI.
  trans-2,3-Dehydroacyl-[acyl-carrier protein] <=> Acyl-[acyl-carrier protein]. Acyl-[acyl-carrier protein] + NADP+ <=> trans-2,3-Dehydroacyl-[acyl-carrier protein] + NADPH + H+ (R01404, EC 1.3.1.10). Catalysed by enoyl-[acyl-carrier protein] reductase I: fabI.
  Hexadecanoyl-[acp] + Malonyl-[acyl-carrier protein] => 3-Oxostearoyl-[acp]. Hexadecanoyl-[acp] + Malonyl-[acyl-carrier protein] <=> 3-Oxostearoyl-[acp] + Acyl-carrier protein + CO2 (R07762, EC 2.3.1.41). Catalysed by 3-oxoacyl-[acyl-carrier-protein] synthase I: fabB.
  3-Oxostearoyl-[acp] <=> (3R)-3-Hydroxyoctadecanoyl-[acyl-carrier protein]. 3-Oxostearoyl-[acp] + NADPH + H+ <=> (3R)-3-Hydroxyoctadecanoyl-[acyl-carrier protein] + NADP+ (R07763, EC 1.1.1.100). Catalysed by 3-oxoacyl-[acyl-carrier protein] reductase: HS961_19235, HS961_21550.
  (2E)-Octadecenoyl-[acp] <=> Octadecanoyl-[acyl-carrier protein]. (2E)-Octadecenoyl-[acp] + NADH + H+ <=> Octadecanoyl-[acyl-carrier protein] + NAD+ (R07765, EC 1.3.1.9). Catalysed by enoyl-[acyl-carrier protein] reductase I: fabI.
  trans-Dec-2-enoyl-[acp] <=> cis-Dec-3-enoyl-[acp] (R07639, EC 5.3.3.14). Catalysed by 3-hydroxyacyl-[acyl-carrier protein] dehydratase / trans-2-decenoyl-[acyl-carrier protein] isomerase: fabA.
  Long-chain fatty acid => Long-chain acyl-CoA. ATP + Long-chain fatty acid + CoA <=> AMP + Diphosphate + Long-chain acyl-CoA (R00390, EC 6.2.1.3). Catalysed by long-chain-fatty-acid---CoA ligase: HS961_01935, HS961_04590.

[Modules complete in this genome]
  beta-Oxidation, acyl-CoA synthesis (M00086)
  Fatty acid biosynthesis, elongation (M00083)
